L-arginine biosynthesis in Antrodiella citrinella

Class: Amino-acid biosynthesis. Proteins placed by automatic annotation (unreviewed entries).

Sub-pathway: N(2)-acetyl-L-ornithine from L-glutamate
Step 1 of 4: amino-acid N-acetyltransferase (EC 2.3.1.1). Genes: EUX98_g170 (A0A4V6S1Z5)
  L-glutamate + acetyl-CoA = N-acetyl-L-glutamate + CoA + H(+) [RHEA:24292]
Step 1 of 4: amino-acid N-acetyltransferase (EC 2.3.1.1); glutamate N-acetyltransferase (EC 2.3.1.35). Genes: EUX98_g5357 (A0A4S4MTN4)
  L-glutamate + acetyl-CoA = N-acetyl-L-glutamate + CoA + H(+) [RHEA:24292]
  N(2)-acetyl-L-ornithine + L-glutamate = N-acetyl-L-glutamate + L-ornithine [RHEA:15349]
Step 2 of 4: acetylglutamate kinase (EC 2.7.2.8). Genes: EUX98_g4861 (A0A4S4N0V9)
  N-acetyl-L-glutamate + ATP = N-acetyl-L-glutamyl 5-phosphate + ADP [RHEA:14629]

Not placed at a step:
Other members. Genes: EUX98_g4675 (A0A4S4MW69)
